Viral life cycle - HIV-1 - Pseudomonas graminis
KEGG pathway pgg03250
Organism: Pseudomonas graminis (Prokaryotes > Bacteria > other Gammaproteobacteria > Pseudomonas)
Derived from the reference map by orthology, which does not show that the pathway is active here.
Class: Genetic Information Processing > Information processing in viruses

## Genes
FX982_00302: Peptidyl-prolyl cis-trans isomerase A [K03767; EC 5.2.1.8]
